MapMan bin: Photosynthesis > photophosphorylation > photosystem II > LHC-II complex > component LHCb1/2/3
Species: Spirodela polyrhiza
Database: MapMan bin assignment (MapMan store resource 545)
Identifier: 1.1.1.1.1
Parent bin: Photosynthesis > photophosphorylation > photosystem II > LHC-II complex

Genes assigned to this bin (3):
- spipo19g0027400
- spipo3g0061200
- spipo3g0099600
